# Cucsa.102120 targets (part 3 of 4)

Organism: Cucumis sativus
Source: PlantRegMap
Method: promoter scan with the factor's binding motif, no further support

Genes with the motif in their promoter, continued:
Cucsa.178690 Cucsa.178770 Cucsa.178800 Cucsa.178870 Cucsa.178890 Cucsa.178900 Cucsa.178950 Cucsa.178970 Cucsa.179000 Cucsa.179010 Cucsa.179030 Cucsa.179240 Cucsa.179450 Cucsa.179650 Cucsa.179660 Cucsa.179680 Cucsa.179720 Cucsa.179840 Cucsa.179920 Cucsa.179930 Cucsa.179960 Cucsa.179970 Cucsa.180010 Cucsa.180120 Cucsa.180150
Cucsa.180190 Cucsa.180200 Cucsa.180210 Cucsa.180430 Cucsa.180440 Cucsa.180460 Cucsa.180470 Cucsa.180550 Cucsa.180580 Cucsa.180630 Cucsa.180640 Cucsa.180650 Cucsa.180690 Cucsa.180720 Cucsa.180960 Cucsa.181000 Cucsa.181010 Cucsa.181040 Cucsa.181050 Cucsa.181110 Cucsa.181130 Cucsa.181140 Cucsa.181170 Cucsa.181190 Cucsa.181200
Cucsa.181210 Cucsa.181230 Cucsa.181240 Cucsa.181480 Cucsa.181710 Cucsa.181720 Cucsa.181750 Cucsa.181760 Cucsa.181780 Cucsa.181790 Cucsa.181800 Cucsa.181810 Cucsa.181820 Cucsa.181830 Cucsa.181840 Cucsa.181900 Cucsa.181950 Cucsa.181960 Cucsa.181990 Cucsa.182060 Cucsa.182160 Cucsa.182170 Cucsa.182210 Cucsa.182420 Cucsa.182630
Cucsa.182650 Cucsa.182660 Cucsa.182670 Cucsa.182680 Cucsa.183300 Cucsa.183350 Cucsa.183380 Cucsa.183410 Cucsa.183450 Cucsa.183650 Cucsa.184250 Cucsa.184270 Cucsa.184340 Cucsa.184370 Cucsa.184380 Cucsa.184410 Cucsa.184560 Cucsa.184580 Cucsa.184610 Cucsa.184620 Cucsa.184650 Cucsa.184670 Cucsa.184680 Cucsa.184790 Cucsa.184820
Cucsa.184830 Cucsa.184860 Cucsa.184990 Cucsa.185020 Cucsa.185030 Cucsa.185040 Cucsa.185100 Cucsa.185120 Cucsa.185130 Cucsa.185140 Cucsa.185210 Cucsa.185220 Cucsa.185330 Cucsa.185440 Cucsa.185480 Cucsa.185530 Cucsa.185550 Cucsa.185570 Cucsa.185580 Cucsa.185590 Cucsa.185600 Cucsa.185620 Cucsa.185630 Cucsa.185650 Cucsa.185660
Cucsa.185670 Cucsa.185700 Cucsa.185710 Cucsa.185760 Cucsa.185790 Cucsa.185820 Cucsa.185830 Cucsa.185880 Cucsa.185890 Cucsa.185900 Cucsa.185920 Cucsa.185930 Cucsa.186160 Cucsa.186180 Cucsa.186200 Cucsa.186210 Cucsa.187010 Cucsa.187210 Cucsa.187410 Cucsa.187430 Cucsa.187460 Cucsa.187490 Cucsa.187710 Cucsa.187910 Cucsa.188110
Cucsa.188140 Cucsa.188180 Cucsa.188400 Cucsa.188610 Cucsa.188690 Cucsa.188700 Cucsa.188900 Cucsa.189100 Cucsa.189330 Cucsa.189340 Cucsa.189380 Cucsa.189390 Cucsa.189410 Cucsa.189420 Cucsa.189440 Cucsa.189460 Cucsa.189470 Cucsa.189480 Cucsa.189490 Cucsa.189540 Cucsa.189550 Cucsa.189560 Cucsa.189580 Cucsa.189590 Cucsa.190400
Cucsa.191620 Cucsa.191660 Cucsa.191680 Cucsa.192080 Cucsa.192100 Cucsa.192110 Cucsa.192120 Cucsa.192140 Cucsa.192180 Cucsa.192190 Cucsa.192210 Cucsa.192220 Cucsa.192240 Cucsa.192250 Cucsa.192280 Cucsa.192300 Cucsa.192390 Cucsa.192400 Cucsa.192460 Cucsa.192470 Cucsa.192520 Cucsa.192540 Cucsa.192550 Cucsa.192560 Cucsa.192570
Cucsa.192580 Cucsa.192650 Cucsa.192660 Cucsa.192690 Cucsa.192700 Cucsa.192720 Cucsa.192980 Cucsa.193040 Cucsa.193060 Cucsa.193080 Cucsa.193100 Cucsa.193130 Cucsa.193160 Cucsa.193200 Cucsa.193210 Cucsa.193290 Cucsa.193320 Cucsa.193340 Cucsa.193360 Cucsa.193380 Cucsa.193390 Cucsa.193410 Cucsa.193430 Cucsa.193440 Cucsa.193460
Cucsa.193860 Cucsa.193880 Cucsa.193890 Cucsa.193910 Cucsa.193940 Cucsa.193960 Cucsa.193980 Cucsa.193990 Cucsa.194040 Cucsa.194050 Cucsa.194060 Cucsa.194120 Cucsa.194170 Cucsa.194210 Cucsa.194230 Cucsa.194250 Cucsa.194260 Cucsa.194270 Cucsa.194300 Cucsa.194310 Cucsa.194800 Cucsa.195020 Cucsa.195050 Cucsa.195070 Cucsa.195100
Cucsa.195180 Cucsa.195200 Cucsa.195210 Cucsa.195640 Cucsa.195660 Cucsa.195690 Cucsa.195740 Cucsa.195750 Cucsa.195800 Cucsa.196000 Cucsa.196210 Cucsa.196270 Cucsa.196280 Cucsa.196310 Cucsa.196340 Cucsa.196360 Cucsa.196460 Cucsa.196500 Cucsa.196510 Cucsa.196540 Cucsa.196600 Cucsa.196610 Cucsa.196630 Cucsa.196660 Cucsa.196680
Cucsa.196690 Cucsa.196720 Cucsa.196780 Cucsa.196790 Cucsa.196810 Cucsa.196840 Cucsa.196850 Cucsa.196860 Cucsa.196900 Cucsa.196940 Cucsa.196950 Cucsa.196960 Cucsa.196990 Cucsa.197000 Cucsa.197010 Cucsa.197030 Cucsa.197040 Cucsa.197050 Cucsa.197080 Cucsa.197090 Cucsa.197100 Cucsa.197120 Cucsa.197130 Cucsa.197150 Cucsa.197170
Cucsa.197200 Cucsa.197210 Cucsa.197250 Cucsa.197260 Cucsa.197300 Cucsa.197330 Cucsa.197340 Cucsa.197390 Cucsa.197420 Cucsa.197440 Cucsa.197480 Cucsa.197510 Cucsa.197540 Cucsa.197560 Cucsa.197570 Cucsa.197610 Cucsa.197650 Cucsa.197680 Cucsa.197730 Cucsa.197750 Cucsa.197780 Cucsa.197810 Cucsa.197830 Cucsa.197880 Cucsa.197900
Cucsa.197920 Cucsa.197930 Cucsa.197950 Cucsa.198010 Cucsa.198060 Cucsa.198090 Cucsa.198100 Cucsa.198160 Cucsa.198190 Cucsa.198200 Cucsa.198280 Cucsa.198310 Cucsa.198320 Cucsa.198340 Cucsa.198350 Cucsa.198380 Cucsa.198410 Cucsa.198480 Cucsa.198490 Cucsa.198510 Cucsa.198530 Cucsa.198550 Cucsa.198560 Cucsa.198580 Cucsa.198630
Cucsa.198640 Cucsa.198680 Cucsa.198750 Cucsa.198810 Cucsa.198840 Cucsa.198860 Cucsa.198870 Cucsa.198920 Cucsa.199030 Cucsa.199050 Cucsa.199060 Cucsa.199070 Cucsa.199080 Cucsa.199100 Cucsa.199120 Cucsa.199720 Cucsa.199730 Cucsa.199840 Cucsa.199850 Cucsa.199870 Cucsa.199880 Cucsa.199910 Cucsa.199920 Cucsa.199930 Cucsa.199940
Cucsa.200000 Cucsa.200010 Cucsa.200030 Cucsa.200080 Cucsa.200130 Cucsa.200140 Cucsa.200180 Cucsa.200190 Cucsa.200210 Cucsa.200220 Cucsa.200230 Cucsa.200330 Cucsa.200350 Cucsa.200370 Cucsa.200400 Cucsa.200410 Cucsa.200430 Cucsa.201080 Cucsa.201130 Cucsa.201160 Cucsa.201170 Cucsa.201200 Cucsa.201210 Cucsa.201220 Cucsa.201230
Cucsa.201250 Cucsa.201260 Cucsa.201270 Cucsa.201280 Cucsa.201290 Cucsa.201360 Cucsa.201400 Cucsa.201460 Cucsa.201510 Cucsa.201710 Cucsa.201790 Cucsa.201920 Cucsa.201930 Cucsa.201940 Cucsa.201950 Cucsa.201980 Cucsa.202020 Cucsa.202040 Cucsa.202050 Cucsa.202080 Cucsa.202120 Cucsa.202140 Cucsa.202160 Cucsa.202180 Cucsa.202200
Cucsa.202250 Cucsa.202270 Cucsa.202290 Cucsa.202320 Cucsa.202330 Cucsa.202350 Cucsa.202360 Cucsa.202370 Cucsa.202430 Cucsa.202470 Cucsa.202510 Cucsa.202590 Cucsa.203590 Cucsa.203600 Cucsa.203800 Cucsa.204630 Cucsa.204830 Cucsa.204920 Cucsa.204940 Cucsa.204960 Cucsa.204990 Cucsa.205010 Cucsa.205070 Cucsa.205090 Cucsa.205100
Cucsa.205180 Cucsa.205190 Cucsa.205210 Cucsa.205220 Cucsa.205250 Cucsa.205260 Cucsa.205270 Cucsa.205280 Cucsa.205320 Cucsa.205340 Cucsa.205350 Cucsa.205360 Cucsa.205380 Cucsa.205420 Cucsa.205500 Cucsa.205520 Cucsa.205590 Cucsa.205640 Cucsa.205650 Cucsa.205670 Cucsa.205760 Cucsa.205780 Cucsa.206000 Cucsa.206810 Cucsa.206900
Cucsa.206910 Cucsa.206920 Cucsa.206960 Cucsa.206990 Cucsa.207030 Cucsa.207240 Cucsa.207250 Cucsa.207280 Cucsa.207290 Cucsa.207350 Cucsa.207390 Cucsa.207400 Cucsa.207450 Cucsa.207580 Cucsa.207620 Cucsa.207650 Cucsa.207660 Cucsa.207680 Cucsa.207690 Cucsa.207700 Cucsa.207720 Cucsa.208130 Cucsa.208330 Cucsa.208730 Cucsa.209130
Cucsa.209330 Cucsa.209340 Cucsa.209350 Cucsa.209360 Cucsa.209370 Cucsa.209570 Cucsa.210180 Cucsa.210580 Cucsa.210990 Cucsa.212230 Cucsa.212250 Cucsa.212260 Cucsa.212300 Cucsa.212340 Cucsa.212380 Cucsa.212430 Cucsa.212460 Cucsa.212510 Cucsa.212550 Cucsa.212560 Cucsa.212580 Cucsa.212620 Cucsa.212650 Cucsa.212680 Cucsa.212790
Cucsa.212820 Cucsa.212830 Cucsa.212860 Cucsa.212900 Cucsa.213010 Cucsa.213020 Cucsa.213060 Cucsa.213070 Cucsa.213080 Cucsa.213090 Cucsa.213100 Cucsa.213110 Cucsa.213130 Cucsa.213150 Cucsa.213240 Cucsa.213250 Cucsa.213300 Cucsa.213330 Cucsa.213360 Cucsa.213370 Cucsa.213390 Cucsa.213400 Cucsa.213420 Cucsa.213450 Cucsa.213490
Cucsa.213500 Cucsa.213520 Cucsa.213530 Cucsa.213570 Cucsa.213580 Cucsa.213630 Cucsa.213680 Cucsa.213700 Cucsa.213710 Cucsa.213720 Cucsa.213730 Cucsa.213760 Cucsa.213810 Cucsa.213830 Cucsa.213860 Cucsa.215290 Cucsa.215310 Cucsa.217780 Cucsa.217790 Cucsa.217840 Cucsa.217910 Cucsa.217940 Cucsa.217960 Cucsa.218060 Cucsa.218120
Cucsa.218150 Cucsa.218190 Cucsa.218200 Cucsa.218250 Cucsa.218270 Cucsa.218280 Cucsa.218300 Cucsa.218340 Cucsa.218370 Cucsa.218380 Cucsa.218410 Cucsa.218510 Cucsa.218520 Cucsa.218640 Cucsa.218690 Cucsa.218700 Cucsa.218720 Cucsa.218750 Cucsa.218820 Cucsa.218830 Cucsa.218840 Cucsa.218900 Cucsa.218970 Cucsa.219010 Cucsa.219020
Cucsa.219090 Cucsa.219110 Cucsa.219190 Cucsa.219200 Cucsa.219210 Cucsa.219220 Cucsa.219240 Cucsa.219270 Cucsa.219280 Cucsa.219300 Cucsa.219330 Cucsa.219350 Cucsa.219390 Cucsa.219420 Cucsa.219490 Cucsa.219570 Cucsa.219600 Cucsa.219630 Cucsa.219640 Cucsa.219660 Cucsa.219670 Cucsa.219680 Cucsa.219690 Cucsa.219740 Cucsa.219750
Cucsa.219780 Cucsa.219820 Cucsa.219850 Cucsa.219870 Cucsa.219880 Cucsa.219890 Cucsa.219900 Cucsa.219940 Cucsa.219960 Cucsa.219970 Cucsa.219980 Cucsa.220010 Cucsa.220020 Cucsa.220050 Cucsa.220060 Cucsa.220070 Cucsa.220080 Cucsa.220090 Cucsa.220100 Cucsa.220120 Cucsa.220150 Cucsa.220190 Cucsa.220290 Cucsa.220350 Cucsa.220360
Cucsa.220370 Cucsa.220580 Cucsa.222420 Cucsa.223020 Cucsa.223450 Cucsa.226870 Cucsa.226900 Cucsa.226980 Cucsa.227400 Cucsa.228000 Cucsa.228080 Cucsa.228100 Cucsa.228150 Cucsa.228210 Cucsa.228320 Cucsa.228350 Cucsa.228370 Cucsa.228380 Cucsa.228400 Cucsa.228410 Cucsa.228470 Cucsa.228480 Cucsa.228490 Cucsa.228510 Cucsa.228720
Cucsa.228740 Cucsa.228790 Cucsa.228810 Cucsa.229010 Cucsa.229210 Cucsa.229230 Cucsa.229260 Cucsa.229470 Cucsa.229670 Cucsa.231590 Cucsa.231800 Cucsa.231820 Cucsa.231890 Cucsa.231900 Cucsa.231910 Cucsa.231940 Cucsa.232020 Cucsa.232040 Cucsa.232060 Cucsa.232070 Cucsa.232090 Cucsa.232110 Cucsa.232140 Cucsa.232150 Cucsa.232170
Cucsa.232180 Cucsa.232190 Cucsa.232210 Cucsa.232290 Cucsa.232300 Cucsa.232360 Cucsa.232390 Cucsa.232410 Cucsa.232430 Cucsa.232450 Cucsa.232510 Cucsa.232530 Cucsa.232580 Cucsa.232590 Cucsa.232600 Cucsa.232610 Cucsa.232620 Cucsa.232630 Cucsa.232730 Cucsa.232740 Cucsa.232770 Cucsa.232850 Cucsa.232880 Cucsa.232930 Cucsa.232950
Cucsa.233160 Cucsa.234050 Cucsa.234070 Cucsa.234080 Cucsa.234100 Cucsa.234110 Cucsa.234140 Cucsa.234200 Cucsa.234240 Cucsa.234250 Cucsa.234260 Cucsa.234270 Cucsa.234290 Cucsa.234310 Cucsa.234330 Cucsa.234340 Cucsa.234350 Cucsa.234360 Cucsa.234590 Cucsa.234800 Cucsa.235110 Cucsa.235510 Cucsa.235570 Cucsa.235590 Cucsa.235620
Cucsa.235680 Cucsa.235690 Cucsa.235700 Cucsa.235810 Cucsa.235820 Cucsa.235830 Cucsa.236060 Cucsa.236070 Cucsa.236100 Cucsa.236140 Cucsa.236180 Cucsa.236380 Cucsa.236390 Cucsa.236460 Cucsa.236480 Cucsa.236510 Cucsa.236530 Cucsa.236540 Cucsa.236550 Cucsa.236560 Cucsa.236570 Cucsa.236600 Cucsa.236610 Cucsa.236650 Cucsa.236930
Cucsa.236950 Cucsa.236970 Cucsa.237010 Cucsa.237060 Cucsa.237070 Cucsa.237180 Cucsa.237190 Cucsa.237200 Cucsa.237240 Cucsa.237260 Cucsa.237280 Cucsa.237300 Cucsa.237360 Cucsa.237370 Cucsa.237420 Cucsa.237440 Cucsa.237450 Cucsa.237460 Cucsa.237590 Cucsa.237610 Cucsa.237620 Cucsa.237670 Cucsa.237720 Cucsa.237790 Cucsa.237820
Cucsa.237930 Cucsa.237950 Cucsa.238000 Cucsa.238010 Cucsa.238050 Cucsa.238080 Cucsa.238090 Cucsa.238100 Cucsa.238110 Cucsa.238150 Cucsa.238170 Cucsa.238190 Cucsa.238220 Cucsa.238250 Cucsa.238300 Cucsa.238360 Cucsa.238420 Cucsa.238430 Cucsa.238460 Cucsa.238490 Cucsa.238500 Cucsa.239180 Cucsa.239200 Cucsa.239210 Cucsa.239250
Cucsa.239290 Cucsa.239310 Cucsa.239330 Cucsa.239350 Cucsa.239360 Cucsa.239390 Cucsa.239410 Cucsa.239430 Cucsa.239470 Cucsa.239530 Cucsa.239540 Cucsa.239590 Cucsa.239600 Cucsa.239610 Cucsa.239630 Cucsa.239640 Cucsa.239660 Cucsa.239680 Cucsa.239710 Cucsa.239740 Cucsa.239760 Cucsa.239770 Cucsa.239800 Cucsa.239820 Cucsa.239880
Cucsa.239910 Cucsa.239950 Cucsa.240150 Cucsa.240210 Cucsa.240220 Cucsa.240270 Cucsa.240280 Cucsa.240290 Cucsa.240310 Cucsa.240320 Cucsa.240330 Cucsa.240370 Cucsa.240390 Cucsa.240450 Cucsa.240490 Cucsa.240500 Cucsa.240520 Cucsa.240680 Cucsa.240700 Cucsa.240730 Cucsa.240750 Cucsa.240780 Cucsa.240790 Cucsa.240830 Cucsa.240870
Cucsa.240930 Cucsa.241010 Cucsa.241030 Cucsa.241050 Cucsa.241080 Cucsa.241110 Cucsa.241120 Cucsa.241150 Cucsa.241190 Cucsa.241200 Cucsa.241210 Cucsa.241220 Cucsa.241240 Cucsa.241350 Cucsa.241360 Cucsa.241390 Cucsa.241420 Cucsa.241460 Cucsa.241470 Cucsa.241490 Cucsa.241510 Cucsa.241570 Cucsa.241610 Cucsa.241650 Cucsa.241660
Cucsa.241670 Cucsa.241710 Cucsa.241780 Cucsa.241840 Cucsa.241850 Cucsa.241860 Cucsa.241880 Cucsa.241900 Cucsa.241910 Cucsa.241940 Cucsa.241950 Cucsa.241970 Cucsa.241980 Cucsa.242000 Cucsa.242010 Cucsa.242040 Cucsa.242050 Cucsa.242130 Cucsa.242160 Cucsa.242290 Cucsa.242330 Cucsa.242340 Cucsa.242360 Cucsa.242370 Cucsa.242400
Cucsa.242430 Cucsa.242450 Cucsa.242520 Cucsa.242550 Cucsa.242570 Cucsa.242580 Cucsa.242590 Cucsa.242620 Cucsa.242660 Cucsa.242690 Cucsa.242710 Cucsa.242720 Cucsa.242730 Cucsa.242740 Cucsa.242760 Cucsa.242770 Cucsa.242790 Cucsa.242840 Cucsa.242850 Cucsa.242860 Cucsa.242870 Cucsa.242880 Cucsa.242910 Cucsa.242920 Cucsa.242940
Cucsa.242970 Cucsa.242980 Cucsa.243590 Cucsa.243990 Cucsa.244190 Cucsa.244210 Cucsa.244220 Cucsa.244230 Cucsa.244250 Cucsa.244260 Cucsa.244270 Cucsa.244320 Cucsa.244380 Cucsa.244430 Cucsa.244450 Cucsa.244460 Cucsa.244480 Cucsa.244570 Cucsa.244590 Cucsa.244600 Cucsa.244620 Cucsa.244650 Cucsa.244660 Cucsa.244680 Cucsa.245330
Cucsa.245350 Cucsa.245400 Cucsa.245460 Cucsa.245480 Cucsa.245560 Cucsa.245570 Cucsa.245590 Cucsa.245620 Cucsa.245650 Cucsa.245810 Cucsa.245860 Cucsa.245870 Cucsa.246950 Cucsa.246980 Cucsa.247010 Cucsa.247040 Cucsa.247080 Cucsa.247290 Cucsa.247820 Cucsa.247850 Cucsa.247880 Cucsa.248320 Cucsa.248350 Cucsa.248400 Cucsa.248410
Cucsa.248440 Cucsa.248550 Cucsa.248570 Cucsa.248580 Cucsa.248590 Cucsa.248830 Cucsa.248850 Cucsa.248870 Cucsa.248890 Cucsa.248930 Cucsa.248960 Cucsa.249000 Cucsa.249050 Cucsa.249070 Cucsa.249280 Cucsa.249300 Cucsa.249310 Cucsa.249320 Cucsa.249350 Cucsa.249360 Cucsa.249380 Cucsa.249390 Cucsa.249410 Cucsa.249420 Cucsa.249630
Cucsa.249660 Cucsa.249870 Cucsa.249940 Cucsa.249950 Cucsa.249980 Cucsa.250000 Cucsa.250010 Cucsa.250050 Cucsa.250060 Cucsa.250070 Cucsa.250090 Cucsa.250110 Cucsa.250150 Cucsa.250190 Cucsa.250230 Cucsa.250240 Cucsa.250290 Cucsa.250310 Cucsa.250330 Cucsa.250340 Cucsa.250380 Cucsa.250400 Cucsa.250410 Cucsa.250480 Cucsa.250560
Cucsa.250570 Cucsa.250600 Cucsa.250630 Cucsa.250850 Cucsa.250910 Cucsa.250920 Cucsa.250970 Cucsa.251000 Cucsa.251010 Cucsa.251030 Cucsa.251040 Cucsa.251070 Cucsa.251080 Cucsa.251110 Cucsa.251120 Cucsa.251140 Cucsa.251150 Cucsa.251170 Cucsa.251180 Cucsa.251190 Cucsa.251210 Cucsa.251220 Cucsa.251230 Cucsa.251240 Cucsa.251250
Cucsa.251310 Cucsa.251340 Cucsa.251350 Cucsa.251360 Cucsa.251420 Cucsa.251450 Cucsa.251480 Cucsa.251490 Cucsa.251500 Cucsa.251550 Cucsa.251630 Cucsa.251640 Cucsa.251690 Cucsa.251730 Cucsa.251740 Cucsa.251770 Cucsa.251780 Cucsa.251800 Cucsa.251820 Cucsa.251830 Cucsa.251850 Cucsa.251880 Cucsa.251950 Cucsa.251980 Cucsa.252000
Cucsa.252020 Cucsa.252060 Cucsa.252080 Cucsa.252090 Cucsa.252120 Cucsa.252130 Cucsa.252170 Cucsa.252180 Cucsa.252210 Cucsa.252230 Cucsa.252240 Cucsa.252290 Cucsa.252400 Cucsa.252420 Cucsa.252430 Cucsa.252440 Cucsa.252480 Cucsa.252550 Cucsa.252580 Cucsa.252600 Cucsa.252620 Cucsa.252650 Cucsa.252660 Cucsa.252680 Cucsa.252710
Cucsa.252740 Cucsa.252760 Cucsa.252770 Cucsa.252780 Cucsa.252790 Cucsa.252800 Cucsa.252810 Cucsa.252820 Cucsa.252840 Cucsa.252880 Cucsa.252920 Cucsa.252930 Cucsa.252940 Cucsa.252950 Cucsa.252980 Cucsa.252990 Cucsa.253000 Cucsa.253010 Cucsa.253040 Cucsa.253070 Cucsa.253090 Cucsa.253110 Cucsa.253120 Cucsa.253130 Cucsa.253140
Cucsa.253170 Cucsa.253230 Cucsa.253240 Cucsa.253270 Cucsa.253320 Cucsa.253330 Cucsa.253340 Cucsa.253370 Cucsa.253400 Cucsa.253430 Cucsa.253460 Cucsa.253540 Cucsa.253580 Cucsa.253600 Cucsa.253650 Cucsa.253700 Cucsa.253710 Cucsa.253730 Cucsa.253760 Cucsa.253790 Cucsa.253800 Cucsa.253830 Cucsa.253840 Cucsa.253890 Cucsa.253900
Cucsa.253920 Cucsa.253970 Cucsa.254020 Cucsa.254030 Cucsa.254040 Cucsa.254070 Cucsa.254130 Cucsa.254150 Cucsa.254160 Cucsa.254180 Cucsa.254210 Cucsa.254270 Cucsa.254320 Cucsa.254450 Cucsa.254470 Cucsa.254530 Cucsa.254540 Cucsa.254570 Cucsa.254580 Cucsa.254590 Cucsa.254630 Cucsa.254690 Cucsa.254700 Cucsa.254710 Cucsa.254720
Cucsa.254740 Cucsa.254760 Cucsa.254780 Cucsa.254800 Cucsa.254830 Cucsa.254840 Cucsa.254850 Cucsa.254860 Cucsa.254870 Cucsa.254880 Cucsa.254920 Cucsa.255040 Cucsa.255050 Cucsa.255070 Cucsa.255110 Cucsa.255130 Cucsa.255140 Cucsa.255180 Cucsa.255220 Cucsa.255270 Cucsa.255290 Cucsa.255300 Cucsa.255310 Cucsa.255330 Cucsa.255340
Cucsa.255350 Cucsa.255360 Cucsa.255370 Cucsa.255380 Cucsa.255390 Cucsa.255400 Cucsa.255410 Cucsa.255440 Cucsa.255480 Cucsa.255500 Cucsa.255520 Cucsa.255540 Cucsa.255560 Cucsa.255590 Cucsa.255640 Cucsa.255680 Cucsa.255690 Cucsa.255780 Cucsa.255810 Cucsa.255830 Cucsa.255850 Cucsa.255870 Cucsa.255890 Cucsa.255900 Cucsa.255940
Cucsa.255980 Cucsa.256060 Cucsa.256130 Cucsa.256180 Cucsa.256290 Cucsa.256300 Cucsa.256330 Cucsa.256340 Cucsa.256350 Cucsa.256370 Cucsa.256400 Cucsa.256410 Cucsa.256430 Cucsa.256470 Cucsa.256530 Cucsa.256560 Cucsa.256570 Cucsa.256600 Cucsa.256620 Cucsa.256640 Cucsa.256680 Cucsa.256700 Cucsa.256710 Cucsa.256740 Cucsa.256780
Cucsa.256790 Cucsa.256840 Cucsa.256880 Cucsa.256910 Cucsa.256930 Cucsa.256970 Cucsa.256980 Cucsa.257020 Cucsa.257080 Cucsa.257140 Cucsa.257170 Cucsa.257190 Cucsa.257240 Cucsa.257270 Cucsa.257300 Cucsa.257310 Cucsa.257330 Cucsa.257450 Cucsa.257510 Cucsa.257520 Cucsa.257570 Cucsa.257600 Cucsa.257610 Cucsa.257620 Cucsa.257630
Cucsa.257650 Cucsa.257660 Cucsa.257680 Cucsa.257710 Cucsa.257760 Cucsa.257840 Cucsa.257880 Cucsa.257910 Cucsa.257920 Cucsa.257990 Cucsa.258060 Cucsa.258090 Cucsa.258140 Cucsa.258170 Cucsa.258210 Cucsa.258290 Cucsa.258310 Cucsa.258370 Cucsa.258380 Cucsa.258430 Cucsa.258460 Cucsa.258500 Cucsa.258640 Cucsa.258670 Cucsa.258680
Cucsa.258700 Cucsa.258750 Cucsa.258770 Cucsa.258840 Cucsa.258850 Cucsa.258880 Cucsa.258940 Cucsa.258950 Cucsa.258980 Cucsa.258990 Cucsa.259010 Cucsa.259020 Cucsa.259030 Cucsa.259060 Cucsa.259070 Cucsa.259090 Cucsa.259180 Cucsa.259200 Cucsa.259210 Cucsa.259230 Cucsa.259260 Cucsa.259270 Cucsa.259330 Cucsa.259380 Cucsa.259390
Cucsa.259420 Cucsa.259430 Cucsa.259440 Cucsa.259450 Cucsa.259460 Cucsa.259480 Cucsa.259570 Cucsa.259580 Cucsa.259610 Cucsa.259620 Cucsa.259640 Cucsa.259700 Cucsa.259710 Cucsa.259720 Cucsa.259740 Cucsa.259750 Cucsa.259790 Cucsa.259800 Cucsa.259830 Cucsa.259840 Cucsa.259850 Cucsa.259860 Cucsa.259870 Cucsa.259890 Cucsa.259900
Cucsa.259920 Cucsa.259930 Cucsa.259940 Cucsa.260000 Cucsa.260010 Cucsa.260020 Cucsa.260030 Cucsa.260060 Cucsa.260070 Cucsa.260120 Cucsa.260160 Cucsa.260170 Cucsa.260210 Cucsa.260220 Cucsa.260250 Cucsa.260260 Cucsa.260270 Cucsa.260280 Cucsa.260290 Cucsa.260320 Cucsa.260330 Cucsa.260360 Cucsa.260400 Cucsa.260410 Cucsa.260440
Cucsa.260450 Cucsa.260950 Cucsa.260990 Cucsa.261210 Cucsa.261420 Cucsa.261630 Cucsa.261670 Cucsa.261700 Cucsa.261710 Cucsa.261720 Cucsa.261730 Cucsa.261750 Cucsa.261760 Cucsa.263180 Cucsa.263410 Cucsa.263420 Cucsa.263470 Cucsa.263930 Cucsa.263940 Cucsa.263950 Cucsa.263980 Cucsa.264000 Cucsa.264040 Cucsa.264060 Cucsa.264090
Cucsa.264100 Cucsa.264110 Cucsa.264530 Cucsa.264750 Cucsa.264780 Cucsa.265590 Cucsa.265600 Cucsa.265610 Cucsa.265630 Cucsa.265680 Cucsa.265710 Cucsa.265770 Cucsa.265780 Cucsa.265810 Cucsa.265840 Cucsa.265850 Cucsa.265880 Cucsa.265900 Cucsa.265940 Cucsa.265960 Cucsa.265980 Cucsa.266020 Cucsa.266030 Cucsa.266050 Cucsa.266060
Cucsa.266070 Cucsa.266100 Cucsa.266140 Cucsa.266170 Cucsa.266180 Cucsa.266220 Cucsa.266260 Cucsa.266270 Cucsa.266280 Cucsa.266290 Cucsa.266300 Cucsa.266750 Cucsa.266970 Cucsa.267030 Cucsa.267080 Cucsa.267090 Cucsa.267110 Cucsa.267120 Cucsa.267250 Cucsa.267260 Cucsa.267270 Cucsa.267280 Cucsa.268920 Cucsa.268940 Cucsa.268950
Cucsa.268960 Cucsa.268990 Cucsa.269000 Cucsa.270440 Cucsa.271040 Cucsa.271090 Cucsa.271110 Cucsa.271140 Cucsa.271240 Cucsa.271250 Cucsa.271260 Cucsa.271290 Cucsa.271310 Cucsa.271370 Cucsa.271430 Cucsa.271450 Cucsa.271460 Cucsa.271480 Cucsa.271500 Cucsa.271540 Cucsa.271560 Cucsa.271570 Cucsa.271580 Cucsa.271630 Cucsa.271660
Cucsa.271670 Cucsa.271690 Cucsa.271700 Cucsa.271710 Cucsa.271750 Cucsa.271790 Cucsa.271800 Cucsa.271830 Cucsa.271840 Cucsa.271870 Cucsa.271910 Cucsa.271930 Cucsa.272030 Cucsa.272040 Cucsa.272110 Cucsa.272120 Cucsa.272130 Cucsa.272240 Cucsa.272270 Cucsa.272280 Cucsa.272300 Cucsa.272310 Cucsa.272370 Cucsa.272430 Cucsa.272450
Cucsa.272470 Cucsa.272480 Cucsa.272500 Cucsa.272530 Cucsa.273010 Cucsa.273040 Cucsa.273070 Cucsa.273090 Cucsa.273100 Cucsa.273130 Cucsa.273150 Cucsa.273160 Cucsa.273180 Cucsa.273200 Cucsa.273280 Cucsa.273290 Cucsa.273320 Cucsa.273340 Cucsa.273350 Cucsa.273360 Cucsa.273400 Cucsa.273410 Cucsa.273510 Cucsa.273530 Cucsa.273550
Cucsa.273570 Cucsa.273580 Cucsa.273610 Cucsa.273660 Cucsa.273670 Cucsa.273690 Cucsa.273700 Cucsa.273710 Cucsa.273720 Cucsa.273730 Cucsa.273810 Cucsa.273900 Cucsa.273920 Cucsa.274390 Cucsa.274410 Cucsa.274420 Cucsa.274430 Cucsa.274440 Cucsa.274640 Cucsa.274650 Cucsa.274660 Cucsa.274710 Cucsa.274730 Cucsa.274760 Cucsa.274770
Cucsa.275230 Cucsa.275250 Cucsa.275350 Cucsa.275360 Cucsa.275380 Cucsa.275390 Cucsa.275450 Cucsa.275480 Cucsa.275510 Cucsa.275530 Cucsa.275560 Cucsa.275650 Cucsa.275770 Cucsa.275810 Cucsa.275830 Cucsa.276050 Cucsa.276260 Cucsa.276300 Cucsa.277160 Cucsa.277190 Cucsa.277200 Cucsa.277210 Cucsa.277230 Cucsa.277240 Cucsa.277270
Cucsa.277340 Cucsa.277370 Cucsa.277600 Cucsa.277640 Cucsa.277660 Cucsa.277720 Cucsa.277730 Cucsa.277760 Cucsa.277770 Cucsa.278220 Cucsa.278250 Cucsa.278260 Cucsa.278470 Cucsa.278490 Cucsa.278500 Cucsa.278520 Cucsa.278530 Cucsa.278560 Cucsa.279490 Cucsa.280210 Cucsa.280230 Cucsa.280250 Cucsa.280260 Cucsa.280270 Cucsa.280290
Cucsa.280310 Cucsa.280320 Cucsa.280330 Cucsa.280350 Cucsa.280390 Cucsa.280400 Cucsa.280420 Cucsa.280440 Cucsa.280480 Cucsa.280530 Cucsa.280540 Cucsa.280550 Cucsa.280570 Cucsa.280580 Cucsa.280610 Cucsa.280640 Cucsa.280670 Cucsa.280690 Cucsa.280700 Cucsa.280720 Cucsa.280730 Cucsa.280750 Cucsa.280760 Cucsa.280800 Cucsa.280840
Cucsa.280850 Cucsa.280880 Cucsa.280920 Cucsa.280950 Cucsa.280960 Cucsa.280990 Cucsa.281000 Cucsa.281110 Cucsa.281120 Cucsa.281130 Cucsa.281140 Cucsa.281430 Cucsa.281540 Cucsa.281550 Cucsa.281560 Cucsa.281590 Cucsa.281620 Cucsa.281840 Cucsa.281870 Cucsa.281910 Cucsa.281960 Cucsa.281970 Cucsa.282000 Cucsa.282020 Cucsa.282030
Cucsa.282040 Cucsa.282070 Cucsa.282090 Cucsa.282560 Cucsa.282570 Cucsa.282590 Cucsa.282620 Cucsa.282660 Cucsa.282670 Cucsa.282690 Cucsa.282700 Cucsa.282720 Cucsa.282740 Cucsa.282790 Cucsa.282810 Cucsa.282830 Cucsa.282850 Cucsa.282890 Cucsa.282900 Cucsa.282940 Cucsa.282960 Cucsa.283010 Cucsa.283070 Cucsa.283080 Cucsa.283090
Cucsa.283120 Cucsa.283140 Cucsa.283150 Cucsa.283160 Cucsa.283170 Cucsa.283190 Cucsa.283200 Cucsa.283230 Cucsa.283240 Cucsa.283250 Cucsa.283260 Cucsa.283270 Cucsa.283280 Cucsa.283300 Cucsa.283320 Cucsa.283340 Cucsa.283360 Cucsa.283400 Cucsa.283410 Cucsa.283420 Cucsa.283430 Cucsa.283490 Cucsa.283530 Cucsa.283540 Cucsa.283550
Cucsa.283580 Cucsa.283590 Cucsa.283620 Cucsa.283630 Cucsa.283650 Cucsa.283660 Cucsa.283680 Cucsa.283700 Cucsa.283740 Cucsa.283790 Cucsa.283820 Cucsa.283830 Cucsa.283870 Cucsa.283880 Cucsa.283900 Cucsa.283910 Cucsa.283920 Cucsa.284000 Cucsa.284030 Cucsa.284050 Cucsa.284060 Cucsa.284100 Cucsa.284110 Cucsa.284130 Cucsa.284190
Cucsa.284210 Cucsa.284220 Cucsa.284250 Cucsa.284270 Cucsa.284330 Cucsa.284370 Cucsa.284380 Cucsa.284400 Cucsa.284420 Cucsa.284440 Cucsa.284480 Cucsa.284530 Cucsa.284570 Cucsa.284590 Cucsa.284600 Cucsa.284610 Cucsa.284620 Cucsa.284670 Cucsa.284680 Cucsa.284690 Cucsa.284710 Cucsa.284770 Cucsa.284860 Cucsa.284940 Cucsa.284950
Cucsa.284960 Cucsa.284970 Cucsa.284980 Cucsa.284990 Cucsa.285020 Cucsa.285030 Cucsa.285050 Cucsa.285070 Cucsa.285090 Cucsa.285120 Cucsa.285130 Cucsa.285170 Cucsa.285180 Cucsa.285200 Cucsa.285210 Cucsa.285220 Cucsa.285250 Cucsa.285270 Cucsa.285290 Cucsa.285330 Cucsa.285340 Cucsa.285390 Cucsa.285410 Cucsa.285440 Cucsa.285450
Cucsa.285470 Cucsa.285490 Cucsa.285540 Cucsa.285550 Cucsa.285580 Cucsa.285620 Cucsa.285650 Cucsa.285660 Cucsa.285670 Cucsa.285690 Cucsa.285730 Cucsa.285790 Cucsa.285820 Cucsa.285830 Cucsa.285860 Cucsa.285910 Cucsa.285920 Cucsa.285930 Cucsa.285950 Cucsa.286030 Cucsa.286040 Cucsa.286080 Cucsa.286130 Cucsa.286160 Cucsa.286170
Cucsa.286200 Cucsa.286220 Cucsa.286240 Cucsa.286260 Cucsa.286320 Cucsa.286350 Cucsa.286440 Cucsa.286450 Cucsa.286470 Cucsa.286480 Cucsa.286520 Cucsa.286530 Cucsa.286540 Cucsa.286560 Cucsa.286570 Cucsa.286620 Cucsa.286640 Cucsa.286700 Cucsa.286750 Cucsa.287220 Cucsa.288520 Cucsa.288530 Cucsa.288590 Cucsa.288610 Cucsa.288620
Cucsa.288680 Cucsa.288710 Cucsa.288760 Cucsa.288770 Cucsa.288780 Cucsa.288790 Cucsa.288830 Cucsa.288860 Cucsa.288930 Cucsa.288940 Cucsa.289000 Cucsa.289070 Cucsa.289080 Cucsa.289090 Cucsa.289120 Cucsa.289140 Cucsa.289150 Cucsa.289240 Cucsa.291280 Cucsa.291290 Cucsa.291300 Cucsa.291310 Cucsa.291530 Cucsa.291550 Cucsa.291570
Cucsa.291580 Cucsa.291590 Cucsa.291610 Cucsa.291640 Cucsa.291700 Cucsa.291720 Cucsa.291760 Cucsa.291770 Cucsa.291800 Cucsa.291810 Cucsa.291890 Cucsa.292330 Cucsa.292560 Cucsa.292610 Cucsa.292620 Cucsa.292630 Cucsa.292650 Cucsa.292660 Cucsa.292670 Cucsa.292680 Cucsa.292760 Cucsa.292780 Cucsa.292810 Cucsa.292840 Cucsa.292860
Cucsa.292870 Cucsa.293270 Cucsa.293490 Cucsa.294010 Cucsa.295030 Cucsa.295080 Cucsa.295130 Cucsa.296080 Cucsa.298140 Cucsa.298350 Cucsa.298400 Cucsa.298410 Cucsa.298430 Cucsa.298460 Cucsa.298470 Cucsa.298480 Cucsa.298500 Cucsa.298520 Cucsa.298540 Cucsa.298550 Cucsa.298570 Cucsa.298580 Cucsa.299400 Cucsa.299410 Cucsa.299470
